Organism: Morus notabilis
Source: PlantRegMap
Method: promoter scan with the factor's binding motif, no further support

Genes with the motif in their promoter (690):
L484_001168 L484_013771 L484_017665 L484_001974 L484_017820 L484_012350 L484_026237 L484_021006 L484_001230 L484_006952 L484_009504 L484_020626 L484_027211 L484_014987 L484_013569 L484_017242 L484_016991 Protein L484_007038 L484_003276 L484_017140 L484_019202 L484_020717 L484_027054 L484_005237
L484_022232 L484_001436 L484_004502 L484_023799 L484_020772 L484_021941 L484_000212 L484_017346 L484_001897 L484_016827 L484_000353 L484_025177 L484_003134 L484_027409 L484_021511 L484_020427 L484_006527 L484_015274 L484_017658 L484_002667 L484_009206 L484_018619 L484_016030 L484_001288 L484_005424
L484_017100 L484_020553 L484_010876 L484_021219 L484_024507 L484_012544 L484_008960 L484_014383 L484_027842 L484_022525 L484_019262 L484_012211 L484_023223 L484_020009 L484_027142 L484_002096 MADS-box L484_016524 L484_021478 L484_025859 L484_014240 L484_006350 L484_010360 L484_022617 L484_025019
L484_018171 L484_014189 L484_003500 L484_019559 L484_022325 L484_010591 L484_015097 L484_014926 L484_022714 L484_002892 L484_027188 L484_009344 L484_028054 L484_022632 L484_005243 L484_019626 L484_010480 L484_020821 L484_020138 L484_002577 L484_003122 L484_016552 L484_013480 L484_016716 L484_012248
L484_007037 L484_023729 L484_017087 L484_013163 L484_002399 L484_012056 L484_021254 L484_008398 L484_016504 L484_016149 L484_011039 L484_016257 L484_019205 L484_019604 L484_024487 L484_013794 L484_011350 L484_014974 L484_008929 L484_027066 L484_007138 L484_013052 L484_023714 L484_023216 L484_027985
L484_020704 L484_013405 L484_017617 L484_019280 L484_008384 L484_008283 L484_009705 L484_011464 L484_020801 L484_023227 L484_006025 L484_013065 L484_027525 L484_015509 L484_024021 L484_025090 L484_007933 L484_017384 L484_013725 L484_002250 L484_019358 L484_018923 L484_002121 L484_014086 L484_005871
L484_020211 L484_022692 L484_015386 L484_020479 L484_000991 L484_005987 L484_024398 L484_005841 L484_014142 L484_012008 L484_027294 L484_020852 L484_002344 L484_027154 L484_013364 L484_024566 L484_008628 L484_016484 L484_026369 L484_009683 L484_017634 L484_004935 L484_023760 L484_008661 L484_018455
L484_020451 L484_021994 L484_007348 L484_022788 L484_018370 L484_024249 L484_026410 L484_025607 L484_013845 L484_020372 L484_014430 L484_013724 L484_017636 L484_013388 L484_022607 L484_016615 L484_008870 L484_009427 L484_009328 L484_003337 L484_005862 L484_006053 L484_025333 L484_025061 L484_002517
L484_010118 L484_014545 L484_019289 L484_022826 L484_023279 L484_007033 L484_020443 L484_005063 L484_020556 L484_019676 L484_024922 L484_015698 L484_014469 L484_016732 L484_014421 L484_007202 L484_004322 L484_013034 L484_014137 L484_023841 L484_021521 L484_003789 L484_003601 L484_019982 L484_008791
L484_020680 L484_004293 L484_004130 L484_011744 L484_026179 L484_017128 L484_018351 L484_011190 L484_006216 L484_023025 L484_013738 L484_010755 L484_018123 L484_005963 L484_017215 L484_004567 L484_007420 L484_018952 L484_014409 L484_025218 L484_015839 L484_018941 L484_010207 L484_003483 L484_004790
L484_023505 L484_012935 L484_017809 L484_013790 L484_005776 L484_021490 L484_025270 L484_004639 L484_010944 L484_007623 L484_016114 L484_021402 L484_005431 L484_023377 L484_013772 L484_005440 L484_000302 L484_014034 L484_027047 L484_014513 L484_028062 L484_011461 L484_005526 L484_009093 L484_021832
L484_020246 L484_016378 L484_025567 L484_004177 L484_007039 L484_010241 L484_025074 L484_019775 L484_022394 L484_018025 L484_003860 L484_005894 L484_013577 L484_016212 L484_020786 L484_006510 L484_026460 L484_013560 L484_003511 L484_025700 L484_005958 L484_019396 L484_018550 L484_024431 L484_018621
L484_020311 L484_014431 L484_000625 L484_007246 L484_009598 L484_022204 L484_023644 L484_019599 L484_003425 L484_024294 L484_017796 L484_024514 L484_014754 L484_008883 L484_012581 L484_019863 L484_020271 L484_024990 L484_016892 L484_001684 L484_013854 L484_012941 L484_012348 L484_019902 L484_013741
L484_007473 L484_023405 L484_020831 L484_021639 L484_006711 L484_019193 L484_004800 L484_024835 L484_022337 L484_018607 L484_009537 L484_007381 L484_010570 L484_025992 L484_014836 L484_014559 L484_012969 L484_017586 L484_016965 L484_006543 L484_023842 L484_020191 L484_010759 L484_001262 L484_013005
L484_007156 L484_004842 L484_013010 L484_018654 L484_008788 L484_024669 L484_005560 L484_007489 L484_025691 L484_019483 L484_028022 L484_025506 L484_004218 L484_012160 L484_024306 L484_013963 L484_018450 L484_001128 L484_022667 L484_018430 L484_018668 L484_011113 L484_021651 L484_016971 L484_004572
L484_000218 L484_007464 L484_003612 L484_020972 L484_019372 L484_009277 L484_022367 L484_013091 L484_026182 L484_011307 L484_002318 L484_025904 L484_007805 Ubiquitin L484_015074 L484_024554 L484_018060 L484_011936 L484_017588 L484_010003 L484_006011 L484_010161 L484_017397 L484_003275 L484_022415
L484_020230 L484_001747 L484_003100 L484_020807 L484_002127 L484_012216 L484_001401 L484_007071 L484_007260 L484_004638 L484_012552 L484_025715 L484_015250 L484_025858 L484_014464 L484_024121 L484_009677 L484_013984 L484_010082 L484_010311 L484_025195 L484_009462 L484_009688 F-box/WD-40 L484_002594
L484_018684 L484_004194 L484_024602 L484_012670 L484_017828 L484_011172 L484_023752 L484_007069 L484_021066 L484_021789 L484_020442 L484_027869 L484_008119 L484_018150 L484_017682 L484_005761 L484_001692 L484_021081 L484_017030 L484_011703 L484_018885 L484_022682 L484_008034 L484_023867 L484_006151
L484_023202 L484_000913 L484_006094 L484_015799 L484_009258 G-type L484_018656 L484_022263 L484_012218 L484_019416 L484_010337 L484_003101 L484_009508 L484_022979 L484_024621 L484_007952 L484_019351 L484_011874 L484_012983 L484_004103 L484_023143 L484_027010 L484_027518 L484_023481 L484_024113
L484_015894 L484_002187 L484_019973 L484_008320 L484_005009 L484_019071 L484_026262 L484_015588 L484_024444 L484_013739 L484_023962 L484_001958 L484_007535 L484_011291 L484_003531 L484_015948 L484_007262 L484_006358 L484_007548 L484_015530 L484_024374 L484_018729 L484_006189 L484_001042 L484_007703
L484_018576 L484_000352 L484_017629 L484_000237 L484_024622 L484_027369 L484_022289 L484_016705 L484_012391 L484_006932 L484_023846 L484_013504 L484_010963 L484_023233 L484_015690 L484_013590 L484_002170 L484_017897 L484_025439 L484_008939 L484_000618 L484_003360 L484_023375 L484_026189 L484_022335
L484_027658 L484_008812 L484_009312 L484_012751 L484_024715 L484_006313 L484_012223 L484_005414 L484_020488 L484_012493 L484_001231 L484_018912 L484_025911 L484_024488 L484_026626 L484_017152 L484_017864 L484_001300 L484_025920 L484_006122 L484_022463 L484_018187 L484_005018 L484_018449 L484_002956
L484_025329 L484_013982 L484_024101 L484_014908 L484_021625 L484_006690 L484_022230 L484_001180 L484_015145 L484_011088 L484_000792 L484_005654 L484_011521 L484_001778 L484_002684 L484_014642 L484_005178 L484_011805 L484_010512 L484_011185 L484_009557 L484_024845 L484_015748 L484_019860 L484_008501
L484_003734 L484_020426 L484_023401 L484_028037 L484_012752 L484_026839 L484_022054 L484_009786 L484_021828 L484_006333 L484_020668 L484_019129 L484_004473 L484_002997 L484_023542 L484_026040 L484_020583 L484_021184 L484_005037 L484_018222 L484_013691 L484_011317 L484_020068 L484_024344 L484_004718
L484_023548 L484_020887 L484_022343 L484_015520 L484_009360 L484_026957 L484_012069 L484_006736 L484_022842 L484_026558 L484_004647 L484_008093 L484_010391 L484_023467 L484_018839 L484_012600 L484_026887 L484_027636 L484_004386 L484_024162 L484_020172 L484_000988 L484_021677 L484_024139 L484_008263
L484_000855 L484_022366 L484_003086 L484_023508 L484_008725 L484_027124 L484_007720 L484_023633 L484_024995 L484_026030 L484_019679 L484_017582 L484_020520 L484_010742 L484_011112 L484_002734 L484_013120 L484_001704 L484_022775 L484_025537 L484_007137 L484_018419 L484_009502 L484_027388 L484_013965
L484_023286 L484_016347 L484_021249 L484_011753 L484_007565 L484_010878 L484_001255 L484_014998 L484_004971 L484_019625 L484_023204 L484_012880 L484_017350 L484_020116 L484_019485 L484_024590 L484_015472 L484_026594 L484_007735 L484_000598 L484_019963 L484_004786 L484_000015 L484_019068 L484_006741
L484_002259 L484_026202 L484_021486 L484_020808 L484_006931 L484_021495 L484_018367 Putative L484_027172 L484_013753 L484_010502 L484_025539 L484_024384 L484_013876 L484_018916

Regulon: L484_020769 targets
